Organism: Schrenkiella parvula
Source: MapMan bin assignment (PLAZA 5.0)

Genes assigned to this bin (5):
Sp1g25960, Sp3g12750, Sp3g21720, Sp5g33490, Sp7g15730

MapMan bin: Phytohormone action > abscisic acid > biosynthesis > neoxanthin cleavage protein
Identifier: 11.1.1.4
Parent bin: Phytohormone action > abscisic acid > biosynthesis
